Tryptophan metabolism - Corynebacterium macclintockiae
KEGG pathway cmal00380
Organism: Corynebacterium macclintockiae (Prokaryotes > Bacteria > Actinomycetota > Corynebacterium)
Projected from a reference pathway through KEGG orthologs, so not all of it need apply to this organism.
Only part of this genome's gene assignments is listed here.
Class: Metabolism > Amino acid metabolism

Reactions:
2-Oxoadipate => Glutaryl-CoA. 2-Oxoadipate + CoA + NAD+ <=> Glutaryl-CoA + CO2 + NADH + H+ (R01933, EC 1.2.1.-). Catalysed by dihydrolipoyl dehydrogenase: lpdA (ACMX9P_00590).
